One subsystem of Hypericibacter-adhaerens (paromita98/RECONSTRUCTION-OF-GENOME-SCALE-METABOLIC-MODEL), a genome-scale metabolic model of Hypericibacter adhaerens: 5 reactions and 3 genes.

1. Cytosine aminohydrolase, EC 3.5.4.1
   H2O + H+ + Cytosine => NH3 + Uracil  (cytosol)

2. Uridine ribohydrolase, EC 3.2.2.3
   H2O + Uridine <=> Uracil + D-Ribose  (cytosol)
   Genes: NZ_CP042582_1_1218534_1219409 or NZ_CP042582_1_2246308_2247234

3. Uridine ribohydrolase, EC 3.2.2.3
   H2O + Uridine <=> Uracil + beta-D-Ribofuranose  (cytosol)
   Genes: NZ_CP042582_1_1218534_1219409 or NZ_CP042582_1_2246308_2247234

4. 5-Methylcytosine aminohydrolase, EC 3.5.4.1
   H2O + H+ + 5-Methylcytosine => NH3 + Thymine  (cytosol)

5. Creatinine iminohydrolase, EC 3.5.4.21
   H2O + H+ + Creatinine => NH3 + N-Methylhydantoin  (cytosol)
   Genes: NZ_CP042582_1_2912456_2913571

Subsystem: pyrimidine ribonucleosides salvage III